Protein homeostasis > protein storage
Manihot esculenta, MapMan bin assignment (MapMan store resource 540)

Identifier: 19.5
Parent bin: Protein homeostasis
Child terms with annotated genes: Protein homeostasis > protein storage > seed storage protein activities (29); Protein homeostasis > protein storage > vegetative storage protein activities (6)

Protein homeostasis > protein storage > seed storage protein activities (29):
LOC110601967, LOC110602715, LOC110611613, LOC110611674, LOC110612922, LOC110614835, LOC110614837, LOC110614839, LOC110624082, LOC110624329, LOC110625759, LOC110625923, LOC110626055, LOC110626652, LOC110626927, LOC110626996, LOC110628178, LOC110628385, LOC110628810, LOC110628912, LOC110629402, LOC110630087, LOC110630427, manes.03g123400, manes.03g123500,
manes.06g144800, manes.14g028300, manes.15g041100, manes.s025500

Protein homeostasis > protein storage > vegetative storage protein activities (6):
- LOC110622179 (acid phosphatase 1)
- LOC110616979 (acid phosphatase 1)
- LOC110620327 (acid phosphatase 1)
- LOC110604135 (acid phosphatase 1)
- LOC110626986 (stem 28 kDa glycoprotein)
- LOC110627846 (acid phosphatase 1)
